Organism: Qipengyuania soli. Proteins placed by automatic annotation (unreviewed entries).

Member: UDP-N-acetylglucosamine diphosphorylase (EC 2.7.7.23); glucosamine-1-phosphate N-acetyltransferase (EC 2.3.1.157). Genes: glmU (IRL76_08605, A0A7S8F7A5)
  N-acetyl-alpha-D-glucosamine 1-phosphate + UTP + H(+) = UDP-N-acetyl-alpha-D-glucosamine + diphosphate [RHEA:13509]
  alpha-D-glucosamine 1-phosphate + acetyl-CoA = N-acetyl-alpha-D-glucosamine 1-phosphate + CoA + H(+) [RHEA:13725]

Pathway: LPS lipid A biosynthesis (bacterial outer membrane biogenesis) in Qipengyuania soli.
